SNRPB: predicted functional interactions
Reactome functional interaction network. Organism: Homo sapiens.

- SNRPB has a predicted functional interaction (classifier score) with AAR2 (0.93), DDX39A (0.92), PRMT1 (0.93), RSRC1 (0.89), SCAF11 (0.89), SCNM1 (0.89), SNRPGP15 (0.89), SYNCRIP (0.92), THOC6 (0.89).